Regulon: TRIUR3_14109 targets
Species: Triticum urartu
Database: PlantRegMap
Method: promoter scan with the factor's binding motif, no further support

Genes with the motif in their promoter (332):
EPlTURG00000000084, EPlTURG00000000171, EPlTURG00000000276, EPlTURG00000000289, EPlTURG00000000337, EPlTURG00000000376, EPlTURG00000000443, EPlTURG00000000648, EPlTURG00000000673, EPlTURG00000000677, EPlTURG00000000681, EPlTURG00000000919, EPlTURG00000000920, EPlTURG00000000984, EPlTURG00000001088, EPlTURG00000001174, EPlTURG00000001495, EPlTURG00000001535, EPlTURG00000001556, EPlTURG00000001646, EPlTURG00000001647, EPlTURG00000002154, EPlTURG00000002451, EPlTURG00000002499, EPlTURG00000002548,
TRIUR3_00073, TRIUR3_00238, TRIUR3_00519, TRIUR3_00608, TRIUR3_00766, TRIUR3_00774, TRIUR3_00898, TRIUR3_01023, TRIUR3_01035, TRIUR3_01061, TRIUR3_01069, TRIUR3_01202, TRIUR3_01212, TRIUR3_01367, TRIUR3_01534, TRIUR3_01631, TRIUR3_01635, TRIUR3_01912, TRIUR3_02046, TRIUR3_02176, TRIUR3_02489, TRIUR3_02533, TRIUR3_02534, TRIUR3_02662, TRIUR3_02835,
TRIUR3_03120, TRIUR3_03157, TRIUR3_03166, TRIUR3_03167, TRIUR3_03353, TRIUR3_03671, TRIUR3_03804, TRIUR3_03868, TRIUR3_03991, TRIUR3_04001, TRIUR3_04334, TRIUR3_04474, TRIUR3_04478, TRIUR3_04614, TRIUR3_04774, TRIUR3_04968, TRIUR3_05016, TRIUR3_05064, TRIUR3_05216, TRIUR3_05274, TRIUR3_05330, TRIUR3_05420, TRIUR3_05450, TRIUR3_05475, TRIUR3_05498,
TRIUR3_05515, TRIUR3_05525, TRIUR3_05598, TRIUR3_05707, TRIUR3_05767, TRIUR3_05919, TRIUR3_06060, TRIUR3_06257, TRIUR3_06390, TRIUR3_06423, TRIUR3_06478, TRIUR3_06516, TRIUR3_06540, TRIUR3_06545, TRIUR3_06573, TRIUR3_06723, TRIUR3_06790, TRIUR3_07027, TRIUR3_07184, TRIUR3_07231, TRIUR3_07424, TRIUR3_07520, TRIUR3_07557, TRIUR3_07563, TRIUR3_07703,
TRIUR3_07719, TRIUR3_07749, TRIUR3_07773, TRIUR3_07791, TRIUR3_07933, TRIUR3_07949, TRIUR3_08262, TRIUR3_08495, TRIUR3_08633, TRIUR3_08721, TRIUR3_08925, TRIUR3_08975, TRIUR3_09021, TRIUR3_09268, TRIUR3_09340, TRIUR3_09362, TRIUR3_09407, TRIUR3_09834, TRIUR3_10568, TRIUR3_10687, TRIUR3_10785, TRIUR3_10817, TRIUR3_11317, TRIUR3_11335, TRIUR3_11417,
TRIUR3_11487, TRIUR3_12028, TRIUR3_12157, TRIUR3_12165, TRIUR3_12172, TRIUR3_12372, TRIUR3_12455, TRIUR3_12569, TRIUR3_12624, TRIUR3_12723, TRIUR3_12919, TRIUR3_13049, TRIUR3_13212, TRIUR3_13216, TRIUR3_13512, TRIUR3_13598, TRIUR3_13651, TRIUR3_13789, TRIUR3_13932, TRIUR3_13979, TRIUR3_14021, TRIUR3_14039, TRIUR3_14198, TRIUR3_14339, TRIUR3_14420,
TRIUR3_14559, TRIUR3_14571, TRIUR3_14674, TRIUR3_14713, TRIUR3_14725, TRIUR3_14864, TRIUR3_15126, TRIUR3_15256, TRIUR3_15392, TRIUR3_15693, TRIUR3_15699, TRIUR3_15899, TRIUR3_16018, TRIUR3_16037, TRIUR3_16139, TRIUR3_16499, TRIUR3_16546, TRIUR3_16610, TRIUR3_16691, TRIUR3_16723, TRIUR3_16745, TRIUR3_16867, TRIUR3_16872, TRIUR3_16878, TRIUR3_17105,
TRIUR3_17191, TRIUR3_17203, TRIUR3_17399, TRIUR3_17469, TRIUR3_17656, TRIUR3_17784, TRIUR3_18094, TRIUR3_18097, TRIUR3_18261, TRIUR3_18288, TRIUR3_18354, TRIUR3_18475, TRIUR3_18529, TRIUR3_18623, TRIUR3_18648, TRIUR3_18675, TRIUR3_18777, TRIUR3_18796, TRIUR3_18965, TRIUR3_19140, TRIUR3_19206, TRIUR3_19482, TRIUR3_19601, TRIUR3_19630, TRIUR3_19685,
TRIUR3_19704, TRIUR3_19730, TRIUR3_19979, TRIUR3_19995, TRIUR3_20002, TRIUR3_20188, TRIUR3_20189, TRIUR3_20227, TRIUR3_20238, TRIUR3_20253, TRIUR3_20441, TRIUR3_20496, TRIUR3_20715, TRIUR3_20748, TRIUR3_20956, TRIUR3_21585, TRIUR3_21606, TRIUR3_21612, TRIUR3_21702, TRIUR3_21856, TRIUR3_21857, TRIUR3_21866, TRIUR3_22352, TRIUR3_22355, TRIUR3_22897,
TRIUR3_23117, TRIUR3_23171, TRIUR3_23273, TRIUR3_23331, TRIUR3_23347, TRIUR3_23847, TRIUR3_24132, TRIUR3_24187, TRIUR3_24251, TRIUR3_24363, TRIUR3_24492, TRIUR3_24631, TRIUR3_24724, TRIUR3_24943, TRIUR3_24971, TRIUR3_25006, TRIUR3_25133, TRIUR3_25199, TRIUR3_25238, TRIUR3_25439, TRIUR3_25532, TRIUR3_25548, TRIUR3_25736, TRIUR3_25749, TRIUR3_25775,
TRIUR3_25887, TRIUR3_26340, TRIUR3_26566, TRIUR3_26692, TRIUR3_26742, TRIUR3_27009, TRIUR3_27052, TRIUR3_27084, TRIUR3_27182, TRIUR3_27356, TRIUR3_27698, TRIUR3_27867, TRIUR3_27892, TRIUR3_27982, TRIUR3_27993, TRIUR3_28015, TRIUR3_28153, TRIUR3_28609, TRIUR3_28752, TRIUR3_28789, TRIUR3_28809, TRIUR3_29238, TRIUR3_29448, TRIUR3_29593, TRIUR3_29596,
TRIUR3_29749, TRIUR3_29821, TRIUR3_29938, TRIUR3_30085, TRIUR3_30122, TRIUR3_30145, TRIUR3_30313, TRIUR3_30395, TRIUR3_30500, TRIUR3_30639, TRIUR3_30783, TRIUR3_30834, TRIUR3_30937, TRIUR3_31210, TRIUR3_31320, TRIUR3_31404, TRIUR3_31454, TRIUR3_31637, TRIUR3_31767, TRIUR3_31921, TRIUR3_31946, TRIUR3_32159, TRIUR3_32227, TRIUR3_32242, TRIUR3_32252,
TRIUR3_32283, TRIUR3_32608, TRIUR3_32668, TRIUR3_32756, TRIUR3_32870, TRIUR3_32935, TRIUR3_32975, TRIUR3_33153, TRIUR3_33233, TRIUR3_33288, TRIUR3_33390, TRIUR3_33620, TRIUR3_33642, TRIUR3_33799, TRIUR3_33866, TRIUR3_33950, TRIUR3_33957, TRIUR3_34036, TRIUR3_34067, TRIUR3_34173, TRIUR3_34179, TRIUR3_34330, TRIUR3_34370, TRIUR3_34855, TRIUR3_34876,
TRIUR3_35022, TRIUR3_35078, TRIUR3_35128, TRIUR3_35227, TRIUR3_35337, TRIUR3_35452, TRIUR3_35473
